Selenocysteinyl-tRNA(Sec) biosynthesis in Marinactinospora thermotolerans DSM 45154

Class: Aminoacyl-tRNA biosynthesis. Proteins placed by automatic annotation (unreviewed entries).

Sub-pathway: L-seryl-tRNA(Sec) from L-serine and tRNA(Sec)
Step 1 of 1: serine--tRNA ligase (EC 6.1.1.11). Genes: serS (SAMN02745673_04387, A0A1T4T3D3)
  tRNA(Sec) + L-serine + ATP = L-seryl-tRNA(Sec) + AMP + diphosphate + H(+) [RHEA:42580]
  tRNA(Ser) + L-serine + ATP = L-seryl-tRNA(Ser) + AMP + diphosphate + H(+) [RHEA:12292]

Sub-pathway: selenocysteinyl-tRNA(Sec) from L-seryl-tRNA(Sec) (bacterial route)
Step 1 of 1: L-seryl-tRNA(Sec) selenium transferase (EC 2.9.1.1). Genes: selA (SAMN02745673_04693, A0A1T4TB06)
  L-seryl-tRNA(Sec) + selenophosphate + H(+) = L-selenocysteinyl-tRNA(Sec) + phosphate [RHEA:22728]
